Lipoprotein biosynthesis (diacylglyceryl transfer) in Geobacillus zalihae

Class: Protein modification. Proteins placed by automatic annotation (unreviewed entries).

Member: phosphatidylglycerol--prolipoprotein diacylglyceryl transferase (EC 2.5.1.145). Genes: lgt (IC807_11535, A0A7H1RS38)
  L-cysteinyl-[prolipoprotein] + a 1,2-diacyl-sn-glycero-3-phospho-(1'-sn-glycerol) = an S-1,2-diacyl-sn-glyceryl-L-cysteinyl-[prolipoprotein] + sn-glycerol 1-phosphate + H(+) [RHEA:56712]
